Cell division > cell cycle organisation > chromosome segregation > kinetochore proteins > kinetochore assembly protein (CENP-C)
Spirodela polyrhiza, MapMan bin assignment (MapMan store resource 545)

Identifier: 13.2.3.3.1
Parent bin: Cell division > cell cycle organisation > chromosome segregation > kinetochore proteins

Genes assigned to this bin (2):
- spipo21g0011600
- spipo21g0011700
